Lysine biosynthesis - Haloplanus rubicundus CBA1112
KEGG pathway haq00300
Organism: Haloplanus rubicundus CBA1112 (Prokaryotes > Archaea > Methanobacteriota > Haloplanus)
Projected from a reference pathway through KEGG orthologs, so not all of it need apply to this organism.
Class: Metabolism > Amino acid metabolism

## Lysine biosynthesis, succinyl-DAP pathway, aspartate => lysine (module M00016, partly present)
Step 1: L-Aspartate => 4-Phospho-L-aspartate. ATP + L-Aspartate <=> ADP + 4-Phospho-L-aspartate (R00480, EC 2.7.2.4). Catalysed by aspartate kinase: DU484_02895.
Step 2: 4-Phospho-L-aspartate => L-Aspartate 4-semialdehyde. L-Aspartate 4-semialdehyde + Orthophosphate + NADP+ <=> 4-Phospho-L-aspartate + NADPH + H+ (R02291, EC 1.2.1.11). Catalysed by aspartate-semialdehyde dehydrogenase: asd (DU484_10860).
Step 3: L-Aspartate 4-semialdehyde => (2S,4S)-4-Hydroxy-2,3,4,5-tetrahydrodipicolinate. L-Aspartate 4-semialdehyde + Pyruvate <=> (2S,4S)-4-Hydroxy-2,3,4,5-tetrahydrodipicolinate + H2O (R10147, EC 4.3.3.7). Catalysed by 4-hydroxy-tetrahydrodipicolinate synthase: DU484_11765, DU484_16880.
Step 4: (2S,4S)-4-Hydroxy-2,3,4,5-tetrahydrodipicolinate => 2,3,4,5-Tetrahydrodipicolinate. 2,3,4,5-Tetrahydrodipicolinate + NAD+ + H2O <=> (2S,4S)-4-Hydroxy-2,3,4,5-tetrahydrodipicolinate + NADH + H+ (R04198, EC 1.17.1.8). Catalysed by 4-hydroxy-tetrahydrodipicolinate reductase: dapB (DU484_11770). Alternatively: 2,3,4,5-Tetrahydrodipicolinate + NADP+ + H2O <=> (2S,4S)-4-Hydroxy-2,3,4,5-tetrahydrodipicolinate + NADPH + H+ (R04199, EC 1.17.1.8). Catalysed by 4-hydroxy-tetrahydrodipicolinate reductase: dapB.
Step 5: 2,3,4,5-Tetrahydrodipicolinate => N-Succinyl-2-L-amino-6-oxoheptanedioate. Succinyl-CoA + 2,3,4,5-Tetrahydrodipicolinate + H2O <=> CoA + N-Succinyl-2-L-amino-6-oxoheptanedioate (R04365, EC 2.3.1.117). Catalysed by 2,3,4,5-tetrahydropyridine-2,6-dicarboxylate N-succinyltransferase: DU484_11775.
Step 6: N-Succinyl-2-L-amino-6-oxoheptanedioate <=> N-Succinyl-LL-2,6-diaminoheptanedioate. Reaction R04475. No gene is listed for this step.
Step 7: N-Succinyl-LL-2,6-diaminoheptanedioate => LL-2,6-Diaminoheptanedioate. N-Succinyl-LL-2,6-diaminoheptanedioate + H2O <=> Succinate + LL-2,6-Diaminoheptanedioate (R02734, EC 3.5.1.18). Catalysed by succinyl-diaminopimelate desuccinylase: DU484_11790, DU484_12625.
Step 8: LL-2,6-Diaminoheptanedioate <=> meso-2,6-Diaminoheptanedioate (R02735, EC 5.1.1.7). Catalysed by diaminopimelate epimerase: dapF (DU484_11785).
Step 9: meso-2,6-Diaminoheptanedioate => L-Lysine. meso-2,6-Diaminoheptanedioate <=> L-Lysine + CO2 (R00451, EC 4.1.1.20). Catalysed by diaminopimelate decarboxylase: lysA (DU484_11780).

## Lysine biosynthesis, mediated by LysW, 2-aminoadipate => lysine (module M00031, partly present)
Step 1: L-2-Aminoadipate => LysW-gamma-L-alpha-aminoadipate. Reaction R09775. No gene is listed for this step.
Step 2: LysW-gamma-L-alpha-aminoadipate => LysW-gamma-L-alpha-aminoadipyl 6-phosphate. LysW-gamma-L-alpha-aminoadipate + ATP <=> LysW-gamma-L-alpha-aminoadipyl 6-phosphate + ADP (R09776, EC 2.7.2.17). Catalysed by [amino group carrier protein]-L-2-aminoadipate/L-glutamate 6-kinase: DU484_03075.
Step 3: LysW-gamma-L-alpha-aminoadipyl 6-phosphate => LysW-gamma-L-alpha-aminoadipate 6-semialdehyde. LysW-gamma-L-alpha-aminoadipyl 6-phosphate + NADPH + H+ <=> LysW-gamma-L-alpha-aminoadipate 6-semialdehyde + NADP+ + Orthophosphate (R09777, EC 1.2.1.103). Catalysed by [amino group carrier protein]-6-phospho-L-2-aminoadipate/5-phospho-L-glutamate reductase: DU484_03080.
Step 4: LysW-gamma-L-alpha-aminoadipate 6-semialdehyde => LysW-gamma-L-lysine. LysW-gamma-L-alpha-aminoadipate 6-semialdehyde + L-Glutamate <=> LysW-gamma-L-lysine + 2-Oxoglutarate (R09778, EC 2.6.1.118). Catalysed by [amino-group carrier protein]-gamma-(L-lysyl/L-ornithyl)-L-glutamate aminotransferase: DU484_03070.
Step 5: LysW-gamma-L-lysine => L-Lysine. LysW-gamma-L-lysine + H2O <=> L-Lysine + alpha-Aminoadipate carrier protein LysW (R09779, EC 3.5.1.130). Catalysed by [amino group carrier protein]-lysine/ornithine hydrolase: DU484_03065.

## Further reactions
L-Homoserine <=> L-Aspartate 4-semialdehyde. L-Homoserine + NAD+ <=> L-Aspartate 4-semialdehyde + NADH + H+ (R01773, EC 1.1.1.3). Catalysed by homoserine dehydrogenase: DU484_18240.
L-Homoserine <=> L-Aspartate 4-semialdehyde. L-Homoserine + NADP+ <=> L-Aspartate 4-semialdehyde + NADPH + H+ (R01775, EC 1.1.1.3). Catalysed by homoserine dehydrogenase: DU484_18240.

## Other genes on the map
lysW (DU484_14325): lysine biosynthesis protein LysW [K05826]
